Phosphatidylserine biosynthesis in Opisthorchis viverrini

Class: Phospholipid metabolism. Proteins placed by automatic annotation (unreviewed entries).

Member: L-serine-phosphatidylethanolamine phosphatidyltransferase (EC 2.7.8.29). Genes: T265_08340 (A0A074ZE05), T265_04844 (A0A074ZYC3), T265_08343 (A0A075A8Q5), X801_10890 (A0A1S8WFY2), X801_07972 (A0A1S8WPA9)
  a 1,2-diacyl-sn-glycero-3-phosphoethanolamine + L-serine = a 1,2-diacyl-sn-glycero-3-phospho-L-serine + ethanolamine [RHEA:27606]
Member: L-serine-phosphatidylethanolamine phosphatidyltransferase (EC 2.7.8.29). Genes: X801_04721 (A0A1S8WY18)
  a 1,2-diacyl-sn-glycero-3-phosphoethanolamine + L-serine = a 1,2-diacyl-sn-glycero-3-phospho-L-serine + ethanolamine [RHEA:27606]
  1-octadecanoyl-2-(4Z,7Z,10Z,13Z,16Z,19Z-docosahexaenoyl)-sn-glycero-3-phosphoethanolamine + L-serine = 1-octadecanoyl-2-(4Z,7Z,10Z,13Z,16Z,19Z-docosahexaenoyl)-sn-glycero-3-phosphoserine + ethanolamine [RHEA:41492]
  1-(1Z-octadecenyl)-2-(5Z,8Z,11Z,14Z- eicosatetraenoyl)-sn-glycero-3-phosphoethanolamine + L-serine = 1-(1Z-octadecenyl)-2-(5Z,8Z,11Z,14Z-eicosatetraenoyl)-sn-glycero-3-phospho-L-serine + ethanolamine [RHEA:41604]
  1-hexadecanoyl-2-(4Z,7Z,10Z,13Z,16Z,19Z-docosahexaenoyl)-sn-glycero-3-phosphoethanolamine + L-serine = 1-hexadecanoyl-2-(4Z,7Z,10Z,13Z,16Z,19Z-docosahexaenoyl)-sn-glycero-3-phosphoserine + ethanolamine [RHEA:41488]
  1-octadecanoyl-2-(9Z-octadecenoyl)-sn-glycero-3-phosphoethanolamine + L-serine = 1-octadecanoyl-2-(9Z-octadecenoyl)-sn-glycero-3-phospho-L-serine + ethanolamine [RHEA:40795]
  1-hexadecanoyl-2-(9Z-octadecenoyl)-sn-glycero-3-phosphoethanolamine + L-serine = 1-hexadecanoyl-2-(9Z-octadecenoyl)-sn-glycero-3-phospho-L-serine + ethanolamine [RHEA:41484]
  1-octadecanoyl-2-(5Z,8Z,11Z,14Z)-eicosatetraenoyl-sn-glycero-3-phosphoethanolamine + L-serine = 1-octadecanoyl-2-(5Z,8Z,11Z,14Z)-eicosatetraenoyl-sn-glycero-3-phosphoserine + ethanolamine [RHEA:41500]
  1-(1Z-octadecenyl)-2-(4Z,7Z,10Z,13Z,16Z,19Z-docosahexaenoyl)-sn-glycero-3-phosphoethanolamine + L-serine = 1-(1Z-octadecenyl)-2-(4Z,7Z,10Z,13Z,16Z,19Z-docosahexaenoyl)-sn-glycero-3-phospho-L-serine + ethanolamine [RHEA:41496]
  1-(1Z-octadecenyl)-2-(9Z-octadecenoyl)-sn-glycero-3-phosphoethanolamine + L-serine = 1-(1Z-octadecenyl)-2-(9Z-octadecenoyl)-sn-glycero-3-phospho-L-serine + ethanolamine [RHEA:41600]
Member: L-serine-phosphatidylethanolamine phosphatidyltransferase (EC 2.7.8.29). Genes: T265_08342 (A0A074ZKJ5)
  a 1,2-diacyl-sn-glycero-3-phosphoethanolamine + L-serine = a 1,2-diacyl-sn-glycero-3-phospho-L-serine + ethanolamine [RHEA:27606]
  1-(1Z-octadecenyl)-2-(5Z,8Z,11Z,14Z- eicosatetraenoyl)-sn-glycero-3-phosphoethanolamine + L-serine = 1-(1Z-octadecenyl)-2-(5Z,8Z,11Z,14Z-eicosatetraenoyl)-sn-glycero-3-phospho-L-serine + ethanolamine [RHEA:41604]
  1-hexadecanoyl-2-(4Z,7Z,10Z,13Z,16Z,19Z-docosahexaenoyl)-sn-glycero-3-phosphoethanolamine + L-serine = 1-hexadecanoyl-2-(4Z,7Z,10Z,13Z,16Z,19Z-docosahexaenoyl)-sn-glycero-3-phosphoserine + ethanolamine [RHEA:41488]
  1-octadecanoyl-2-(5Z,8Z,11Z,14Z)-eicosatetraenoyl-sn-glycero-3-phosphoethanolamine + L-serine = 1-octadecanoyl-2-(5Z,8Z,11Z,14Z)-eicosatetraenoyl-sn-glycero-3-phosphoserine + ethanolamine [RHEA:41500]
  1-hexadecanoyl-2-(9Z-octadecenoyl)-sn-glycero-3-phosphoethanolamine + L-serine = 1-hexadecanoyl-2-(9Z-octadecenoyl)-sn-glycero-3-phospho-L-serine + ethanolamine [RHEA:41484]
  1-octadecanoyl-2-(4Z,7Z,10Z,13Z,16Z,19Z-docosahexaenoyl)-sn-glycero-3-phosphoethanolamine + L-serine = 1-octadecanoyl-2-(4Z,7Z,10Z,13Z,16Z,19Z-docosahexaenoyl)-sn-glycero-3-phosphoserine + ethanolamine [RHEA:41492]
  1-(1Z-octadecenyl)-2-(9Z-octadecenoyl)-sn-glycero-3-phosphoethanolamine + L-serine = 1-(1Z-octadecenyl)-2-(9Z-octadecenoyl)-sn-glycero-3-phospho-L-serine + ethanolamine [RHEA:41600]
  1-(1Z-octadecenyl)-2-(4Z,7Z,10Z,13Z,16Z,19Z-docosahexaenoyl)-sn-glycero-3-phosphoethanolamine + L-serine = 1-(1Z-octadecenyl)-2-(4Z,7Z,10Z,13Z,16Z,19Z-docosahexaenoyl)-sn-glycero-3-phospho-L-serine + ethanolamine [RHEA:41496]
  1-octadecanoyl-2-(9Z-octadecenoyl)-sn-glycero-3-phosphoethanolamine + L-serine = 1-octadecanoyl-2-(9Z-octadecenoyl)-sn-glycero-3-phospho-L-serine + ethanolamine [RHEA:40795]
